# Phenylalanine, tyrosine and tryptophan biosynthesis - Thermosipho africanus
KEGG pathway taf00400
Organism: Thermosipho africanus (Prokaryotes > Bacteria > Thermotogota > Thermosipho)
Derived from the reference map by orthology, which does not show that the pathway is active here.
Class: Metabolism > Amino acid metabolism

Reactions:
  Shikimate => Shikimate 3-phosphate. ATP + Shikimate <=> ADP + Shikimate 3-phosphate (R02412, EC 2.7.1.71). Catalysed by shikimate kinase: aroK (THA_723).
  Indoleglycerol phosphate <=> L-Tryptophan. L-Serine + Indoleglycerol phosphate <=> L-Tryptophan + D-Glyceraldehyde 3-phosphate + H2O (R02722, EC 4.2.1.20). Catalysed by tryptophan synthase beta chain: THA_1014, THA_1948.
  Phenylpyruvate <=> L-Phenylalanine. L-Phenylalanine + 2-Oxoglutarate <=> Phenylpyruvate + L-Glutamate (R00694, EC 2.6.1.1). Catalysed by aspartate aminotransferase: THA_1465, THA_761.
  3-(4-Hydroxyphenyl)pyruvate <=> L-Tyrosine. L-Tyrosine + 2-Oxoglutarate <=> 3-(4-Hydroxyphenyl)pyruvate + L-Glutamate (R00734, EC 2.6.1.1). Catalysed by aspartate aminotransferase: THA_1465, THA_761.
  Indoleglycerol phosphate <=> Indole. Indoleglycerol phosphate <=> Indole + D-Glyceraldehyde 3-phosphate (R02340, EC 4.2.1.20). Catalysed by tryptophan synthase beta chain: THA_1014, THA_1948.
  Indole => L-Tryptophan. L-Serine + Indole <=> L-Tryptophan + H2O (R00674, EC 4.2.1.20). Catalysed by tryptophan synthase beta chain: THA_1014, THA_1948.
